AGORA2 Helicobacter fennelliae MRY12 0050: Pyrimidine catabolism
Organism: Helicobacter fennelliae MRY12 0050
3 reactions and 3 genes.
Reactions are grouped by the subsystem they have in other AGORA2 strains.

reaction | equation | compartment | EC | gene rule | PMID
DUTPDP: DUTP Diphosphatase | dUTP + H2O -> dUMP + H+ + Diphosphate | cytoplasm | 3.6.1.-, 3.6.1.23, 3.6.1.9 | HFN_RS07560 | -
NTD1: 5-Nucleotidase (dUMP) | dUMP + H2O -> Deoxyuridine + phosphate | cytoplasm | 3.1.3.5, 3.1.3.89 | HFN_RS09045 | -
UP4GH: P1,P4-Bis(5-nucleosyl)-tetraphosphate nucleotidohydrolase | H2O + P1,P4-Bis(5-uridyl) tetraphosphate; UppppU <-> 2 H+ + UMP + UTP | cytoplasm | 3.6.1.17 | HFN_RS02625 | -

Genes: HFN_RS07560, HFN_RS09045, HFN_RS02625